A KEGG organism pathway
Organism: Orcinus orca (killer whale) (Eukaryotes > Animals > Mammals > Artiodactyla)
Projected from a reference pathway through KEGG orthologs, so not all of it need apply to this organism.

Interactions and regulation (reference wiring, genes placed by orthology)
* Key: -> activation, -| inhibition, => induced expression, =| repressed expression, --- binding, -+- dissociation, ..> indirect effect, -/- lost interaction, ... state change.
* IL25 -> the complex of IL17RA + IL17RB
* the complex of IL17RA + IL17RB -> TRADD; the complex of TRAF6 + TRAF3IP2
* TRADD -> FADD
* FADD -> CASP3/CASP8
* the complex of TRAF6 + TRAF3IP2 -> NFKB1/RELA; FOS group (FOS, FOSB, JUN, JUND, FOSL1) (indirect effect)
* FOS group => IL4; IL5; IL13; 101289951 [CCL11]
* NFKB1/RELA => IL4; IL5; IL13; 101289951 [CCL11]
* TRAF3IP2 -> IL17A; IL17RA
* IL17A -> the complex of IL17RA + IL17RC
* the complex of IL17RA + IL17RC -> MAPK1/MAPK3; GSK3B (indirect effect)
* the complex of IL17RA + IL17RC --- TRAF3IP2
* TRAF3IP2 -> the complex of TRAF5 + TRAF2
* TRAF3IP2 -> TRAF6 (ubiquitination)
* TRAF6 -> the complex of MAP3K7 + TAB3 + TAB2; CEBPB
* TRAF6 -> MAPK13 group (MAPK13, MAPK14, MAPK10, MAPK8, MAPK9, MAPK1, MAPK3, MAPK6, MAPK4, MAPK7, MAPK15, 101287579 [P38], 101287833 [P38]) (indirect effect)
* the complex of MAP3K7 + TAB3 + TAB2 -> the complex of IKBKB + CHUK + IKBKG (phosphorylation)
* the complex of IKBKB + CHUK + IKBKG phosphorylates NFKBIA
* MAPK13 group -> FOS group
* FOS group => 101277391 [CXCL1_2_3]/101285237 [CXCL1_2_3]/101285495 [CXCL1_2_3]; 101277882 [CXCL5_6]; CXCL8; CXCL10; 101289706 [CCL2]; CCL20; IL6; TNF; PTGS2; CSF3; CSF2; MUC5B/MUC5AC; S100A8; S100A9; LCN2; MMP1; 101270746 [MMP3]; MMP9; MMP13
* CEBPB => 101277391 [CXCL1_2_3]/101285237 [CXCL1_2_3]/101285495 [CXCL1_2_3]; 101277882 [CXCL5_6]; CXCL8; CXCL10; 101289706 [CCL2]; CCL20; IL6; TNF; PTGS2; CSF3; CSF2; MUC5B/MUC5AC; S100A8; S100A9; LCN2; MMP1; 101270746 [MMP3]; MMP9; MMP13
* the complex of TRAF5 + TRAF2 -> ELAVL1
* the complex of TRAF5 + TRAF2 -| SRSF1
* GSK3B -| CEBPB (phosphorylation)
* MAPK1/MAPK3 -| CEBPB (phosphorylation)
* TRAF3 -| the complex of IL17RA + IL17RC
* the complex of TNFAIP3 + ANAPC5 -| TRAF6
* the complex of TNFAIP3 + ANAPC5 --- the complex of IL17RA + IL17RC
* TBK1 -| TRAF3IP2 (phosphorylation)
* NFKB1/RELA => 101277391 [CXCL1_2_3]/101285237 [CXCL1_2_3]/101285495 [CXCL1_2_3]; 101277882 [CXCL5_6]; CXCL8; CXCL10; 101289706 [CCL2]; CCL20; IL6; TNF; PTGS2; CSF3; CSF2; MUC5B/MUC5AC; S100A8; S100A9; LCN2; MMP1; 101270746 [MMP3]; MMP9; MMP13
* NFKB1/RELA -+- NFKBIA
* IL17F -> the complex of IL17RA + IL17RC
* TRAF4 -| TRAF3IP2
* IKBKE -> TRAF3IP2 (phosphorylation)
* USP25/101289185 [USP25] -| TRAF6; the complex of TRAF5 + TRAF2
* IL17C -> the complex of IL17RA + IL17RE
* the complex of IL17RA + IL17RE -> the complex of TRAF6 + TRAF3IP2
* the complex of TRAF6 + TRAF3IP2 -> NFKB1/RELA; FOS group (indirect effect)
* FOS group => IL1B; IFNG
* NFKB1/RELA => IL1B; IFNG
* IL17B -> IL17RB
* IL17RB -> the complex of TRAF6 + TRAF3IP2
* the complex of TRAF6 + TRAF3IP2 -> NFKB1/RELA; FOS group (indirect effect)

Genes
* MMP1 (101270980): interstitial collagenase [K01388; EC 3.4.24.7]
* 101270746: stromelysin-1 isoform X1 [K01394; EC 3.4.24.17]
* MMP9 (101277919): matrix metalloproteinase-9 [K01403; EC 3.4.24.35]
* CASP3 (101289847): caspase-3 isoform X2 [K02187; EC 3.4.22.56]
* FADD (101272962): FAS-associated death domain protein isoform X1 [K02373]
* NFKB1 (101279857): nuclear factor NF-kappa-B p105 subunit isoform X1 [K02580]
* GSK3B (101283259): glycogen synthase kinase-3 beta isoform X1 [K03083; EC 2.7.11.26]
* TNF (101269870): tumor necrosis factor [K03156]
* TRADD (101271709): tumor necrosis factor receptor type 1-associated DEATH domain protein [K03171]
* TRAF2 (101281303): TNF receptor-associated factor 2 [K03173; EC 2.3.2.27]
* TRAF3 (101288184): TNF receptor-associated factor 3 isoform X1 [K03174]
* TRAF6 (101277553): TNF receptor-associated factor 6 isoform X1 [K03175; EC 2.3.2.27]
* ANAPC5 (101281014): anaphase-promoting complex subunit 5 isoform X1 [K03352]
* 101271249: LOW QUALITY PROTEIN: heat shock protein HSP 90-beta-like [K04079]
* HSP90AB1 (101278395): heat shock protein HSP 90-beta [K04079]
* HSP90AA1 (101285036): heat shock protein HSP 90-alpha [K04079]
* MAPK1 (101273287): mitogen-activated protein kinase 1 isoform X1 [K04371; EC 2.7.11.24]
* MAPK3 (101289394): mitogen-activated protein kinase 3 [K04371; EC 2.7.11.24]
* FOS (101286650): protein c-Fos [K04379]
* CASP8 (101281780): caspase-8 isoform X1 [K04398; EC 3.4.22.61]
* TAB2 (101284365): TGF-beta-activated kinase 1 and MAP3K7-binding protein 2 [K04404]
* MAP3K7 (101283961): mitogen-activated protein kinase kinase kinase 7 isoform X1 [K04427; EC 2.7.11.25]
* MAPK10 (101277656): mitogen-activated protein kinase 10 isoform X4 [K04440; EC 2.7.11.24]
* MAPK8 (101281228): mitogen-activated protein kinase 8 isoform X2 [K04440; EC 2.7.11.24]
* MAPK9 (101287701): mitogen-activated protein kinase 9 isoform X5 [K04440; EC 2.7.11.24]
* MAPK13 (101269212): mitogen-activated protein kinase 13 isoform X7 [K04441; EC 2.7.11.24]
* MAPK14 (101269458): mitogen-activated protein kinase 14 isoform X1 [K04441; EC 2.7.11.24]
* 101287579: mitogen-activated protein kinase 12 isoform X6 [K04441; EC 2.7.11.24]
* 101287833: mitogen-activated protein kinase 11 isoform X5 [K04441; EC 2.7.11.24]
* JUN (101288913): transcription factor Jun [K04448]
* JUND (101280083): transcription factor JunD [K04449]
* MAPK7 (101284808): mitogen-activated protein kinase 7 isoform X1 [K04464; EC 2.7.11.24]
* CHUK (101281072): inhibitor of nuclear factor kappa-B kinase subunit alpha isoform X1 [K04467; EC 2.7.11.10]
* FOSL1 (101274393): fos-related antigen 1 isoform X1 [K04502]
* IL1B (101284892): interleukin-1 beta isoform X2 [K04519]
* IFNG (101282933): interferon gamma [K04687]
* NFKBIA (101289477): NF-kappa-B inhibitor alpha [K04734]
* RELA (101270342): transcription factor p65 isoform X1 [K04735]
* IL17RA (101276492): interleukin-17 receptor A isoform X3 [K05164]
* IL17RB (101284987): LOW QUALITY PROTEIN: interleukin-17 receptor B [K05165]
* IL17RC (101271036): interleukin-17 receptor C isoform X10 [K05166]
* IL17RE (101278982): interleukin-17 receptor E isoform X5 [K05168]
* IL6 (101281783): LOW QUALITY PROTEIN: interleukin-6 [K05405]
* TBK1 (101290315): serine/threonine-protein kinase TBK1 [K05410; EC 2.7.11.10]
* CSF3 (101286580): granulocyte colony-stimulating factor [K05423]
* CSF2 (101286998): granulocyte-macrophage colony-stimulating factor [K05427]
* IL5 (101289183): interleukin-5 [K05428]
* IL4 (101290331): interleukin-4 [K05430]
* IL13 (101290079): interleukin-13 [K05435]
* IL17A (101272667): interleukin-17A [K05489]
* IL17B (101275375): interleukin-17B [K05490]
* IL17C (101272291): interleukin-17C isoform X2 [K05491]
* IL17D (117197461): interleukin-17D [K05492]
* IL25 (105748709): interleukin-25 [K05493]
* IL17F (101277325): interleukin-17F [K05494]
* 101277391: growth-regulated alpha protein-like [K05505]
* 101285237: growth-regulated protein homolog beta-like [K05505]
* 101285495: growth-regulated alpha protein-like isoform X1 [K05505]
* 101277882: C-X-C motif chemokine 6 [K05506]
* MAPK6 (101270488): mitogen-activated protein kinase 6 isoform X1 [K06855; EC 2.7.11.24]
* MAPK4 (101283889): mitogen-activated protein kinase 4 [K06855; EC 2.7.11.24]
* IKBKB (101285763): inhibitor of nuclear factor kappa-B kinase subunit beta isoform X1 [K07209; EC 2.7.11.10]
* IKBKG (101272428): NF-kappa-B essential modulator isoform X1 [K07210]
* IKBKE (101273673): inhibitor of nuclear factor kappa-B kinase subunit epsilon isoform X4 [K07211; EC 2.7.11.10]
* MMP13 (101270492): collagenase 3 [K07994; EC 3.4.24.-]
* FOSB (101286366): protein FosB isoform X1 [K09029]
* HSP90B1 (101289801): endoplasmin [K09487]
* TRAF4 (101273760): TNF receptor-associated factor 4 [K09848]
* TRAF5 (101280074): TNF receptor-associated factor 5 isoform X1 [K09849]
* CXCL8 (101278129): interleukin-8 [K10030]
* CEBPB (101287847): CCAAT/enhancer-binding protein beta [K10048]
* USP25 (101287088): ubiquitin carboxyl-terminal hydrolase 25 isoform X3 [K11849; EC 3.4.19.12]
* 101289185: LOW QUALITY PROTEIN: ubiquitin carboxyl-terminal hydrolase 25-like [K11849; EC 3.4.19.12]
* TNFAIP3 (101275303): tumor necrosis factor alpha-induced protein 3 [K11859; EC 3.4.19.12]
* PTGS2 (101270299): prostaglandin G/H synthase 2 [K11987; EC 1.14.99.1]
* CXCL10 (101289273): C-X-C motif chemokine 10 [K12671]
* TAB3 (101274139): TGF-beta-activated kinase 1 and MAP3K7-binding protein 3 [K12793]
* SRSF1 (101270874): serine/arginine-rich splicing factor 1 [K12890]
* ELAVL1 (101289260): ELAV-like protein 1 [K13088]
* MUC5B (101275460): mucin-5B [K13908]
* MUC5AC (125965173): mucin-5AC [K13908]
* 101289706: C-C motif chemokine 2 [K14624]
* CCL20 (101289519): C-C motif chemokine 20 isoform X1 [K14625]
* 101289951: eotaxin [K16597]
* MAPK15 (101271479): LOW QUALITY PROTEIN: mitogen-activated protein kinase 15 [K19603; EC 2.7.11.24]
* TRAF3IP2 (101279868): adaptor protein CIKS [K21124]
* S100A8 (101272734): protein S100-A8 [K21127]
* S100A9 (101273251): protein S100-A9 [K21128]
* LCN2 (101284075): lipocalin 2 [K21129]

This pathway is IL-17 signaling pathway - Orcinus orca (killer whale).
KEGG pathway oor04657
Class: Organismal Systems > Immune system
